ADP-L-glycero-beta-D-manno-heptose biosynthesis in Bordetella genomosp. 11

Class: Nucleotide-sugar biosynthesis. Proteins placed by automatic annotation (unreviewed entries).

Sub-pathway: ADP-L-glycero-beta-D-manno-heptose from D-glycero-beta-D-manno-heptose 7-phosphate
Step 4 of 4: ADP-glyceromanno-heptose 6-epimerase (EC 5.1.3.20). Genes: hldD (CAL28_19760, A0A261UJG0)
  ADP-D-glycero-beta-D-manno-heptose = ADP-L-glycero-beta-D-manno-heptose [RHEA:17577]
